# RNA processing > organelle machinery > RNA modification > C-to-U RNA editing > PPR-type RNA editing factor activities > RNA editing factor (RARE1)

Organism: Salvia bowleyana
Source: MapMan bin assignment (PLAZA 5.0)

Genes assigned to this bin (2):
- SalBow2G1817
- SalBow7G4442

Identifier: 16.11.3.3.4.54
Parent bin: RNA processing > organelle machinery > RNA modification > C-to-U RNA editing > PPR-type RNA editing factor activities
